# Protein homeostasis > ubiquitin-proteasome system > 26S proteasome > 19S regulatory particle > non-ATPase components > regulatory component RPN3

Organism: Tripterygium wilfordii
Source: MapMan bin assignment (PLAZA 5.0)

Genes assigned to this bin (4):
- TWI31G1068
- TWI56G1090
- TWI75G0288
- TWI79G1042

Identifier: 19.2.5.2.2.3
Parent bin: Protein homeostasis > ubiquitin-proteasome system > 26S proteasome > 19S regulatory particle > non-ATPase components
